# Protein modification > phosphorylation > STE protein kinase superfamily > protein kinase (MAP4K)

Organism: Manihot esculenta
Source: MapMan bin assignment (MapMan store resource 540)

Genes assigned to this bin (10):
- LOC110626518 (serine/threonine-protein kinase BLUS1)
- LOC110600878 (serine/threonine-protein kinase BLUS1)
- LOC110613128 (serine/threonine-protein kinase OSR1)
- LOC110615183 (germinal center kinase 1)
- manes.02g003400
- LOC110611317 (serine/threonine-protein kinase BLUS1)
- LOC110629487 (serine/threonine-protein kinase BLUS1)
- LOC110601914 (serine/threonine-protein kinase 3/4)
- LOC110612062 (germinal center kinase 1)
- LOC110605025 (serine/threonine-protein kinase BLUS1)

Identifier: 18.4.2.3
Parent bin: Protein modification > phosphorylation > STE protein kinase superfamily
